EMBL GEMs Rubrimonas cliftonensis DSM 15345: NAD Metabolism
Organism: Rubrimonas cliftonensis DSM 15345
5 reactions and 4 genes.
The model file names no subsystems; reactions are grouped by the subsystem or pathway that their identifiers have in BiGG, VMH, KEGG or MetaCyc, so a group may be only a fragment of its pathway.

reaction | equation | compartment | EC | gene rule | PMID
Nicotinate-mononucleotide adenylyltransferase | ATP + Deamino-NAD+ + L-Glutamine + H2O → AMP + L-Glutamate + H+ + NAD+ + Diphosphate | cytosol | 6.3.5.1 | WP_093254324.1 | -
Nicotinamide ribonucleotide phosphohydrolase | H2O + NMN → Phosphate + N Ribosylnicotinamide C11H15N2O5 | cytosol | 3.1.3.5 | WP_093254549.1 or WP_093255247.1 | -
Purine nucleoside phosphorylase | Phosphate + N Ribosylnicotinamide C11H15N2O5 ⇌ H+ + Nicotinamide + Alpha-D-Ribose 1-phosphate | cytosol | 2.4.2.1 | WP_093252330.1 | -
Nucleotide phosphatase | H+ + Nicotinate + Alpha-D-Ribose 1-phosphate → Phosphate + Nicotinate D-ribonucleoside | cytosol | 2.4.2.1 | - | -
Nicotinate D-ribonucleotide synthase (ATP) | ATP + Nicotinate D-ribonucleoside → ADP + H+ + Nicotinate D-ribonucleotide | cytosol | 2.7.1.173 | WP_093254549.1 or WP_093255247.1 | -

Genes: WP_093254324.1, WP_093254549.1, WP_093255247.1, WP_093252330.1